Carnitine metabolism in Streptomyces tubercidicus

Class: Amine and polyamine metabolism. Proteins placed by automatic annotation (unreviewed entries).

Member: carnitine 3-dehydrogenase (EC 1.1.1.108). Genes: lcdH (Stube_06920, A0A640UK31)
  carnitine + NAD(+) = 3-dehydrocarnitine + NADH + H(+) [RHEA:19265]
